CRISPR-Cas system in Francisella tularensis sub tularensis SCHU S4

Genome GCF_000008985.1 (Gammaproteobacteria); 3 of 46 orthologous groups present.

- Cas4, CRISPR/Cas system-associated exonuclease Cas4, RecB family (COG1468): FTT_RS03020 (WP_003029069.1, 190 aa)
- Cas1, CRISPR-Cas system-associated integrase Cas1 (COG1518): FTT_RS10250 (WP_003023310.1, 193 aa), FTT_RS10255 (WP_032685325.1, 126 aa)
- Csa3, CRISPR-associated protein Csa3, CARF domain (COG3415): FTT_RS00020 (WP_004578540.1, 261 aa), FTT_RS08795 (WP_011242291.1, 261 aa)
Not found in this genome: Cas3 (COG1203), Csm5 (COG1332), Cmr4 (COG1336), Csm3 (COG1337), Cas2 (COG1343), Cas10 (COG1353), Cmr1 (COG1367), Csm2 (COG1421), Csx1 (COG1517), Csm4 (COG1567), Cas6 (COG1583), Cmr6 (COG1604), Cas5 (COG1688), Cmr3 (COG1769), Cas7 (COG1857), Cas3 (COG2254), Cmr5 (COG3337), Cas9 (COG3513), Cas7 (COG3649), Csm6 (COG4006), Cas4 (COG4343), Cas6a (COG5551), Cas10d (COG5930), Cas12a (COG5931), Cas3f (COG5932), Cas5f (COG5933), Cas6e (COG5934), Cas6f (COG5935), Cas7f (COG5936), Cas8a4 (COG5937), Cas8b1 (COG5938), Cas8b2 (COG5939), Cas8b3 (COG5940), Cas8c (COG5941), Cas8e (COG5942), Cas8f (COG5943), Cas8g1 (COG5944), Csb1gr7 (COG5945), Csb5gr5 (COG5946), Csc1gr5 (COG5947), Csc2gr7 (COG5948), Cse2gr11 (COG5949), Csx10gr5 (COG5950)
